MapMan bin: Enzyme classification > EC_4 lyases > EC_4.3 carbon-nitrogen lyase
Species: Lupinus albus
Database: MapMan bin assignment (PLAZA 5.0)
Identifier: 50.4.3
Parent bin: Enzyme classification > EC_4 lyases

Genes assigned to this bin (10):
Lalb_Chr03g0028541, Lalb_Chr11g0074211, Lalb_Chr13g0302581, Lalb_Chr16g0391541, Lalb_Chr19g0136131, Lalb_Chr22g0349501, Lalb_Chr24g0396781, Lalb_Chr25g0286891, Lalb_Chr25g0286901, Lalb_Chr25g0286911
